L-methionine biosynthesis via salvage pathway in Glycocaulis alkaliphilus

Class: Amino-acid biosynthesis. Proteins placed by automatic annotation (unreviewed entries).

Sub-pathway: S-methyl-5-thio-alpha-D-ribose 1-phosphate from S-methyl-5'-thioadenosine (phosphorylase route)
Step 1 of 1: S-methyl-5'-thioadenosine phosphorylase (EC 2.4.2.28). Genes: mtnP (X907_0420, A0A3T0E748)
  S-methyl-5'-thioadenosine + phosphate = 5-(methylsulfanyl)-alpha-D-ribose 1-phosphate + adenine [RHEA:11852]
